Organism: Buttiauxella noackiae ATCC 51607. Proteins placed by automatic annotation (unreviewed entries).

Sub-pathway: 4-methyl-5-(2-phosphoethyl)-thiazole from 5-(2-hydroxyethyl)-4-methylthiazole
Step 1 of 1: hydroxyethylthiazole kinase (EC 2.7.1.50). Genes: thiM (M979_2046, A0A1B7HPI5)
  5-(2-hydroxyethyl)-4-methylthiazole + ATP = 4-methyl-5-(2-phosphooxyethyl)-thiazole + ADP + H(+) [RHEA:24212]

Sub-pathway: thiamine phosphate from 4-amino-2-methyl-5-diphosphomethylpyrimidine and 4-methyl-5-(2-phosphoethyl)-thiazole
Step 1 of 1: thiamine phosphate synthase (EC 2.5.1.3). Genes: thiE (M979_3756, A0A1B7HI50)
  2-[(2R,5Z)-2-carboxy-4-methylthiazol-5(2H)-ylidene]ethyl phosphate + 4-amino-2-methyl-5-(diphosphooxymethyl)pyrimidine + 2 H(+) = thiamine phosphate + CO2 + diphosphate [RHEA:47844]
  4-methyl-5-(2-phosphooxyethyl)-thiazole + 4-amino-2-methyl-5-(diphosphooxymethyl)pyrimidine + H(+) = thiamine phosphate + diphosphate [RHEA:22328]
  2-(2-carboxy-4-methylthiazol-5-yl)ethyl phosphate + 4-amino-2-methyl-5-(diphosphooxymethyl)pyrimidine + 2 H(+) = thiamine phosphate + CO2 + diphosphate [RHEA:47848]

Sub-pathway: thiamine phosphate from thiamine
Step 1 of 1: thiamine kinase (EC 2.7.1.89). Genes: thiK (M979_0804, A0A1B7HY68)
  thiamine + ATP = thiamine phosphate + ADP + H(+) [RHEA:12012]

Sub-pathway: thiamine diphosphate from thiamine phosphate
Step 1 of 1: thiamine-phosphate kinase (EC 2.7.4.16). Genes: thiL (M979_0097, A0A1B7I1J7)
  thiamine phosphate + ATP = thiamine diphosphate + ADP [RHEA:15913]

Not placed at a step:
Member: tRNA uracil 4-sulfurtransferase (EC 2.8.1.4). Genes: thiI (M979_0103, A0A1B7I1T2)
  [ThiI sulfur-carrier protein]-S-sulfanyl-L-cysteine + a uridine in tRNA + 2 reduced [2Fe-2S]-[ferredoxin] + ATP + H(+) = [ThiI sulfur-carrier protein]-L-cysteine + a 4-thiouridine in tRNA + 2 oxidized [2Fe-2S]-[ferredoxin] + AMP + diphosphate [RHEA:24176]
  [ThiS sulfur-carrier protein]-C-terminal Gly-Gly-AMP + S-sulfanyl-L-cysteinyl-[cysteine desulfurase] + AH2 = [ThiS sulfur-carrier protein]-C-terminal-Gly-aminoethanethioate + L-cysteinyl-[cysteine desulfurase] + A + AMP + 2 H(+) [RHEA:43340]
Member: phosphomethylpyrimidine synthase (EC 4.1.99.17). Genes: thiC (M979_3757, A0A1B7HIA4)
  5-amino-1-(5-phospho-beta-D-ribosyl)imidazole + S-adenosyl-L-methionine = 4-amino-2-methyl-5-(phosphooxymethyl)pyrimidine + CO + 5'-deoxyadenosine + formate + L-methionine + 3 H(+) [RHEA:24840]
Member: thiazole synthase (EC 2.8.1.10). Genes: thiG (M979_3753, A0A1B7HI35)
  [ThiS sulfur-carrier protein]-C-terminal-Gly-aminoethanethioate + 2-iminoacetate + 1-deoxy-D-xylulose 5-phosphate = [ThiS sulfur-carrier protein]-C-terminal Gly-Gly + 2-[(2R,5Z)-2-carboxy-4-methylthiazol-5(2H)-ylidene]ethyl phosphate + 2 H2O + H(+) [RHEA:26297]
Other members. Genes: M979_2045 (A0A1B7HPJ0)

Pathway: thiamine diphosphate biosynthesis (cofactor biosynthesis) in Buttiauxella noackiae ATCC 51607.
